Ubiquinone biosynthesis in Devosia geojensis

Class: Cofactor biosynthesis. Proteins placed by automatic annotation (unreviewed entries).

Member: 4-hydroxybenzoate polyprenyltransferase (EC 2.5.1.39). Genes: ubiA (VE25_17790, A0A0F5FPG2)
  all-trans-octaprenyl diphosphate + 4-hydroxybenzoate = 4-hydroxy-3-(all-trans-octaprenyl)benzoate + diphosphate [RHEA:27782]
Member: 2-methoxy-6-polyprenyl-1,4-benzoquinol methylase (EC 2.1.1.201); demethylmenaquinone methyltransferase (EC 2.1.1.163). Genes: ubiE (VE25_20305, A0A0F5FDV6)
  a 2-methoxy-6-(all-trans-polyprenyl)benzene-1,4-diol + S-adenosyl-L-methionine = a 5-methoxy-2-methyl-3-(all-trans-polyprenyl)benzene-1,4-diol + S-adenosyl-L-homocysteine + H(+) [RHEA:28286]
  a 2-demethylmenaquinol + S-adenosyl-L-methionine = a menaquinol + S-adenosyl-L-homocysteine + H(+) [RHEA:42640]
Member: 3-demethylubiquinol 3-O-methyltransferase (EC 2.1.1.64); 2-polyprenyl-6-hydroxyphenol methylase (EC 2.1.1.222). Genes: ubiG (VE25_17150, A0A0F5FP45)
  a 3-demethylubiquinol + S-adenosyl-L-methionine = a ubiquinol + S-adenosyl-L-homocysteine + H(+) [RHEA:44380]
  a 3-(all-trans-polyprenyl)benzene-1,2-diol + S-adenosyl-L-methionine = a 2-methoxy-6-(all-trans-polyprenyl)phenol + S-adenosyl-L-homocysteine + H(+) [RHEA:31411]
Other members. Genes: VE25_20310 (A0A0F5FDJ7), VE25_05350 (A0A0F5FV86)
